Pathway: Methane metabolism - Brucella melitensis bv. 1 16M
KEGG pathway bme00680
Organism: Brucella melitensis bv. 1 16M (Prokaryotes > Bacteria > Alphaproteobacteria > Brucella)
Derived from the reference map by orthology, which does not show that the pathway is active here.
Class: Metabolism > Energy metabolism

Methane is metabolized principally by methanotrophs and methanogens in the global carbon cycle. Methanotrophs consume methane as the only source of carbon, while methanogens produce methane as a metabolic byproduct. Methylotrophs, which are microorganisms that can obtain energy for growth by oxidizing one-carbon compounds, such as methanol and methane, are situated between methanotrophs and methanogens. Methanogens can obtain energy for growth by converting a limited number of substrates to methane under anaerobic conditions. Three types of methanogenic pathways are known: CO2 to methane, methanol to methane, and acetate to methane. Methanogens use 2-mercaptoethanesulfonate (CoM; coenzyme M) as the terminal methyl carrier in methanogenesis and have four enzymes for CoM biosynthesis. Coenzyme B-Coenzyme M heterodisulfide reductase (Hdr), requiring for the final reaction steps of methanogenic pathway, is divided into two types: cytoplasmic HdrABC in most methanogens and membrane-bound HdrED in Methanosarcina species. In methanotrophs and methyltrophs methane is oxidized to form formaldehyde, which is at the diverging point for further oxidation to CO2 for energy source and assimilation for biosynthesis. There are three pathways that convert formaldehyde to C2 or C3 compounds: serine pathway, ribulose monophosphate pathway, and xylulose monophosphate pathway. The first two pathways are found in prokaryotes and the third is found in yeast. As a special case of methylotrophs, various amines can be used as carbon sources in trimethylamine metabolism.

## Serine biosynthesis, glycerate-3P => serine (module M00020, complete in this genome)
1) 3-Phospho-D-glycerate => 3-Phosphonooxypyruvate. 3-Phospho-D-glycerate + NAD+ <=> 3-Phosphonooxypyruvate + NADH + H+ (R01513, EC 1.1.1.95). Catalysed by D-3-phosphoglycerate dehydrogenase / 2-oxoglutarate reductase: BMEII0813, BMEI0349.
2) 3-Phosphonooxypyruvate => O-Phospho-L-serine. O-Phospho-L-serine + 2-Oxoglutarate <=> 3-Phosphonooxypyruvate + L-Glutamate (R04173, EC 2.6.1.52). Catalysed by phosphoserine aminotransferase: BMEI0347.
3) O-Phospho-L-serine => L-Serine. O-Phospho-L-serine + H2O <=> L-Serine + Orthophosphate (R00582, EC 3.1.3.3). Catalysed by phosphoserine phosphatase: BMEI0615.

## Formaldehyde assimilation, xylulose monophosphate pathway (module M00344, partly present)
1) Formaldehyde => Glycerone. Reaction R01440. No gene is listed for this step.
2) Glycerone => Glycerone phosphate. Reaction R01011. No gene is listed for this step.
3) Glycerone phosphate <=> D-Fructose 1,6-bisphosphate. D-Fructose 1,6-bisphosphate <=> Glycerone phosphate + D-Glyceraldehyde 3-phosphate (R01068, EC 4.1.2.13). Catalysed by fructose-bisphosphate aldolase, class II: BMEII0423.
4) D-Fructose 1,6-bisphosphate => D-Fructose 6-phosphate. D-Fructose 1,6-bisphosphate + H2O <=> D-Fructose 6-phosphate + Orthophosphate (R00762, EC 3.1.3.11). Catalysed by fructose-1,6-bisphosphatase I: BMEII0422; fructose-1,6-bisphosphatase II / sedoheptulose-1,7-bisphosphatase: BMEI0726.

## Further reactions
Glycine => L-Serine. 5,10-Methylenetetrahydrofolate + Glycine + H2O <=> Tetrahydrofolate + L-Serine (R00945, EC 2.1.2.1). Catalysed by glycine hydroxymethyltransferase: BMEI1191, BMEI1192.
D-Glycerate => 2-Phospho-D-glycerate. D-Glycerate + ATP <=> 2-Phospho-D-glycerate + ADP (R08572, EC 2.7.1.165). Catalysed by glycerate 2-kinase: BMEI1570.
2-Phospho-D-glycerate <=> Phosphoenolpyruvate. 2-Phospho-D-glycerate <=> Phosphoenolpyruvate + H2O (R00658, EC 4.2.1.11). Catalysed by enolase 1/2/3: BMEI0851.
Oxaloacetate => (S)-Malate. (S)-Malate + NAD+ <=> Oxaloacetate + NADH + H+ (R00342, EC 1.1.1.37). Catalysed by malate dehydrogenase: BMEI0137.
Acetate <=> Acetyl phosphate. ATP + Acetate <=> ADP + Acetyl phosphate (R00315, EC 2.7.2.1). Catalysed by acetate kinase: BMEII0880.
Acetate <=> Acetyl-CoA. ATP + Acetate + CoA <=> AMP + Diphosphate + Acetyl-CoA (R00235, EC 6.2.1.1). Catalysed by acetyl-CoA synthetase: BMEII0815, BMEI0238.
(2R)-3-Sulfolactate => 3-Sulfopyruvate. (2R)-3-Sulfolactate + NAD+ <=> 3-Sulfopyruvate + NADH + H+ (R07136, EC 1.1.1.37). Catalysed by malate dehydrogenase: BMEI0137.
L-Serine => 5,10-Methylenetetrahydromethanopterin. L-Serine + 5,6,7,8-Tetrahydromethanopterin <=> 5,10-Methylenetetrahydromethanopterin + Glycine + H2O (R09099, EC 2.1.2.1). Catalysed by glycine hydroxymethyltransferase: BMEI1191, BMEI1192.
2-Phospho-D-glycerate <=> 3-Phospho-D-glycerate (R01518, EC 5.4.2.11). Catalysed by 2,3-bisphosphoglycerate-dependent phosphoglycerate mutase: BMEII0248.
S-(Hydroxymethyl)glutathione => S-Formylglutathione. S-(Hydroxymethyl)glutathione + NAD+ <=> S-Formylglutathione + NADH + H+ (R06983, EC 1.1.1.284). Catalysed by S-(hydroxymethyl)glutathione dehydrogenase / alcohol dehydrogenase: BMEI1819.
S-Formylglutathione => Formate. S-Formylglutathione + H2O <=> Formate + Glutathione (R00527, EC 3.1.2.12). Catalysed by S-formylglutathione hydrolase: BMEI1822.

## Compounds on the reference map, across all species
CO2; Pyruvate; Acetyl-CoA; Acetate; Oxaloacetate; Glycine; Glyoxylate; Formate; L-Serine; Formaldehyde; Phosphoenolpyruvate; L-Tyrosine; D-Fructose 6-phosphate; Tetrahydrofolate; Glycerone phosphate; D-Glyceraldehyde 3-phosphate; Methanol; 5,10-Methylenetetrahydrofolate; (S)-Malate; Hydroxypyruvate; Glycerone; 3-Phospho-D-glycerate; D-Ribulose 5-phosphate; Methylamine; Acetyl phosphate; D-Xylulose 5-phosphate; CO; D-Glycerate; 2-Oxoadipate; D-Fructose 1,6-bisphosphate; Tyramine; Dimethylamine; Trimethylamine; Sulfoacetaldehyde; 2-Phospho-D-glycerate; Methanofuran; Coenzyme F420; Formylmethanofuran; O-Phospho-L-serine; S-Formylglutathione; N-Methyl-L-glutamate; Reduced coenzyme F420; Trimethylamine N-oxide; 5,6,7,8-Tetrahydromethanopterin; 5-Formyl-5,6,7,8-tetrahydromethanopterin; Methane; 3-Phosphonooxypyruvate; Coenzyme M; 2-(Methylthio)ethanesulfonate; 5,10-Methenyltetrahydromethanopterin; L-Malyl-CoA; 5,10-Methylenetetrahydromethanopterin; 5-Methyl-5,6,7,8-tetrahydromethanopterin; Coenzyme B; 5-Amino-6-(1-D-ribitylamino)uracil; Coenzyme M 7-mercaptoheptanoylthreonine-phosphate heterodisulfide; 3-Sulfopyruvate; D-arabino-Hex-3-ulose 6-phosphate; (2R)-O-Phospho-3-sulfolactate; (2R)-3-Sulfolactate; S-(Hydroxymethyl)glutathione; (R)-(Homo)2-citrate; 2-Oxopimelate; 2-Oxosuberate; 7-Oxoheptanoic acid; 7-Mercaptoheptanoic acid; 7-Mercaptoheptanoylthreonine; (-)-threo-Iso(homo)2-citrate; (R)-(Homo)3-citrate; (-)-threo-Iso(homo)3-citrate; 5-Methyl-H4SPT; Tetrahydrosarcinapterin; Coenzyme F420-3; Coenzyme F420-1; Coenzyme F420-0; 7,8-Didemethyl-8-hydroxy-5-deazariboflavin; (2S)-Lactyl-2-diphospho-5'-guanosine; (2S)-2-Phospholactate; cis-(Homo)2-aconitate; cis-(Homo)3-aconitate; gamma-Glutamyltyramine; (5-Formylfuran-3-yl)methyl phosphate; [5-(Aminomethyl)furan-3-yl]methyl phosphate; [5-(Aminomethyl)furan-3-yl]methyl diphosphate; (4-{4-[2-(gamma-L-Glutamylamino)ethyl]phenoxymethyl}furan-2-yl)methanamine; 5-Amino-5-(4-hydroxybenzyl)-6-(D-ribitylimino)-5,6-dihydrouracil; Dehydro coenzyme F420-0; Enolpyruvoyl-2-diphospho-5'-guanosine

## Modules complete in this genome
Serine biosynthesis, glycerate-3P => serine (M00020)

## Related pathways
Glycolysis / Gluconeogenesis; Pentose phosphate pathway; Glycine, serine and threonine metabolism; Lysine biosynthesis; Glyoxylate and dicarboxylate metabolism; Other carbon fixation pathways; Riboflavin metabolism; Folate biosynthesis; Nitrogen metabolism; Sulfur metabolism
